glycyrrhetinate biosynthesis in Penicillium fuscoglaucum
Subsystem of Pfuscoglaucum (Penicillium-GEMs), a genome-scale metabolic model of Penicillium fuscoglaucum. It holds 5 reactions and 1 gene.
The model file names no subsystems; reactions are grouped by the subsystem or pathway that their identifiers have in BiGG, VMH, KEGG or MetaCyc, so a group may be only a fragment of its pathway.

1. no name ENZRXN-20526
   oxygen + NADPH + 11-oxo-beta-amyrin + H+ → H2O + NADP+ + 30-hydroxy-11-oxo-beta-amyrin  (CCO-CYTOSOL)
   Genes: PfusFM041S003-1g00875

2. no name ENZRXN-20528
   oxygen + 30-hydroxy-11-oxo-beta-amyrin + H+ + NADPH → glycyrrhetaldehyde + NADP+ + 2 H2O  (CCO-CYTOSOL)
   Genes: PfusFM041S003-1g00875

3. no name ENZRXN-20529
   oxygen + NADPH + glycyrrhetaldehyde → NADP+ + glycyrrhetinate + H2O  (CCO-CYTOSOL)
   Genes: PfusFM041S003-1g00875

4. no name ENZRXN-20527
   NADPH + H+ + 11alpha,30-dihydroxy-beta-amyrin + oxygen → 30-hydroxy-11-oxo-beta-amyrin + NADP+ + 2 H2O  (CCO-CYTOSOL)
   Genes: PfusFM041S003-1g00875

5. no name ENZRXN-20525
   oxygen + beta-amyrin + H+ + NADPH → H2O + NADP+ + 30-hydroxy-beta-amyrin  (CCO-CYTOSOL)
   Genes: PfusFM041S003-1g00875